Pathway: Phenylalanine, tyrosine and tryptophan biosynthesis - Gordonia amicalis
KEGG pathway gami00400
Organism: Gordonia amicalis (Prokaryotes > Bacteria > Actinomycetota > Gordonia)
Genes are placed on KEGG's reference pathway by orthology. The organism may not use every step.
Class: Metabolism > Amino acid metabolism

Shikimate pathway, phosphoenolpyruvate + erythrose-4P => chorismate (module M00022, partly present)
1) Phosphoenolpyruvate + D-Erythrose 4-phosphate => 2-Dehydro-3-deoxy-D-arabino-heptonate 7-phosphate. Phosphoenolpyruvate + D-Erythrose 4-phosphate + H2O <=> 2-Dehydro-3-deoxy-D-arabino-heptonate 7-phosphate + Orthophosphate (R01826, EC 2.5.1.54). Catalysed by 3-deoxy-7-phosphoheptulonate synthase: IHQ52_10950, IHQ52_18470.
2) 2-Dehydro-3-deoxy-D-arabino-heptonate 7-phosphate => 3-Dehydroquinate. 2-Dehydro-3-deoxy-D-arabino-heptonate 7-phosphate <=> 3-Dehydroquinate + Orthophosphate (R03083, EC 4.2.3.4). Catalysed by 3-dehydroquinate synthase: aroB (IHQ52_16190).
3) 3-Dehydroquinate <=> 3-Dehydroshikimate. 3-Dehydroquinate <=> 3-Dehydroshikimate + H2O (R03084, EC 4.2.1.10). Catalysed by 3-dehydroquinate dehydratase II: aroQ (IHQ52_03195).
4) 3-Dehydroshikimate <=> Shikimate. Reaction R02413. No gene is listed for this step.
5) Shikimate => Shikimate 3-phosphate. ATP + Shikimate <=> ADP + Shikimate 3-phosphate (R02412, EC 2.7.1.71). Catalysed by shikimate kinase: IHQ52_16195.
6) Shikimate 3-phosphate <=> 5-O-(1-Carboxyvinyl)-3-phosphoshikimate. Phosphoenolpyruvate + Shikimate 3-phosphate <=> Orthophosphate + 5-O-(1-Carboxyvinyl)-3-phosphoshikimate (R03460, EC 2.5.1.19). Catalysed by 3-phosphoshikimate 1-carboxyvinyltransferase: aroA (IHQ52_21305).
7) 5-O-(1-Carboxyvinyl)-3-phosphoshikimate => Chorismate. 5-O-(1-Carboxyvinyl)-3-phosphoshikimate <=> Chorismate + Orthophosphate (R01714, EC 4.2.3.5). Catalysed by chorismate synthase: aroC (IHQ52_16200).

Tryptophan biosynthesis, chorismate => tryptophan (module M00023, partly present)
1) Chorismate => Anthranilate. Chorismate + Ammonia <=> Anthranilate + Pyruvate + H2O (R00985, EC 4.1.3.27). Catalysed by anthranilate synthase component I: IHQ52_12720. Alternatively: Chorismate + L-Glutamine <=> Anthranilate + Pyruvate + L-Glutamate (R00986, EC 4.1.3.27). Catalysed by anthranilate synthase component I: IHQ52_12720.
2) Anthranilate <=> N-(5-Phospho-D-ribosyl)anthranilate. N-(5-Phospho-D-ribosyl)anthranilate + Diphosphate <=> Anthranilate + 5-Phospho-alpha-D-ribose 1-diphosphate (R01073, EC 2.4.2.18). Catalysed by anthranilate phosphoribosyltransferase: trpD (IHQ52_18555).
3) N-(5-Phospho-D-ribosyl)anthranilate <=> 1-(2-Carboxyphenylamino)-1-deoxy-D-ribulose 5-phosphate (R03509, EC 5.3.1.24). Catalysed by phosphoribosyl isomerase A: priA (IHQ52_12695).
4) 1-(2-Carboxyphenylamino)-1-deoxy-D-ribulose 5-phosphate <=> Indoleglycerol phosphate. 1-(2-Carboxyphenylamino)-1-deoxy-D-ribulose 5-phosphate <=> Indoleglycerol phosphate + CO2 + H2O (R03508, EC 4.1.1.48). Catalysed by indole-3-glycerol phosphate synthase: trpC (IHQ52_12730).
5) Indoleglycerol phosphate <=> L-Tryptophan. L-Serine + Indoleglycerol phosphate <=> L-Tryptophan + D-Glyceraldehyde 3-phosphate + H2O (R02722, EC 4.2.1.20). Catalysed by tryptophan synthase alpha chain: trpA (IHQ52_12740); tryptophan synthase beta chain: trpB (IHQ52_12735); tryptophan synthase beta chain: IHQ52_04610.

Phenylalanine biosynthesis, chorismate => phenylpyruvate => phenylalanine (module M00024, partly present)
1) Chorismate <=> Prephenate (R01715, EC 5.4.99.5). Catalysed by chorismate mutase: IHQ52_09545, IHQ52_17985.
2) Prephenate => Phenylpyruvate. Prephenate <=> Phenylpyruvate + H2O + CO2 (R01373, EC 4.2.1.51). Catalysed by prephenate dehydratase: pheA (IHQ52_03440).
3) Phenylpyruvate <=> L-Phenylalanine. L-Phenylalanine + 2-Oxoglutarate <=> Phenylpyruvate + L-Glutamate (R00694, EC 2.6.1.9). Catalysed by histidinol-phosphate aminotransferase: hisC (IHQ52_02995), IHQ52_09520, IHQ52_12675, cobC (IHQ52_18755).

Tyrosine biosynthesis, chorismate => HPP => tyrosine (module M00025, partly present)
1) Chorismate <=> Prephenate. Reaction R01715 (IHQ52_09545, IHQ52_17985), as in step 1 of module M00024.
2) Prephenate <=> 3-(4-Hydroxyphenyl)pyruvate. Prephenate + NAD+ <=> 3-(4-Hydroxyphenyl)pyruvate + CO2 + NADH + H+ (R01728, EC 1.3.1.12). Catalysed by prephenate dehydrogenase: IHQ52_02930.
3) 3-(4-Hydroxyphenyl)pyruvate <=> L-Tyrosine. L-Tyrosine + 2-Oxoglutarate <=> 3-(4-Hydroxyphenyl)pyruvate + L-Glutamate (R00734, EC 2.6.1.9). Catalysed by histidinol-phosphate aminotransferase: hisC, IHQ52_09520, IHQ52_12675, cobC.

Further reactions
- L-Arogenate => L-Phenylalanine. L-Arogenate <=> L-Phenylalanine + H2O + CO2 (R00691, EC 4.2.1.51). Catalysed by prephenate dehydratase: pheA.
- Indoleglycerol phosphate <=> Indole. Indoleglycerol phosphate <=> Indole + D-Glyceraldehyde 3-phosphate (R02340, EC 4.2.1.20). Catalysed by tryptophan synthase alpha chain: trpA; tryptophan synthase beta chain: trpB; tryptophan synthase beta chain: IHQ52_04610.
- Indole => L-Tryptophan. L-Serine + Indole <=> L-Tryptophan + H2O (R00674, EC 4.2.1.20). Catalysed by tryptophan synthase alpha chain: trpA; tryptophan synthase beta chain: trpB; tryptophan synthase beta chain: IHQ52_04610.
- L-Phenylalanine => L-Tyrosine. Tetrahydrobiopterin + L-Phenylalanine + Oxygen <=> Dihydrobiopterin + L-Tyrosine + H2O (R01795, EC 1.14.16.1). Catalysed by phenylalanine-4-hydroxylase: IHQ52_12965.
